# Terpenoid backbone biosynthesis - Pediococcus inopinatus
KEGG pathway pio00900
Organism: Pediococcus inopinatus (Prokaryotes > Bacteria > Bacilli > Pediococcus)
Projected from a reference pathway through KEGG orthologs, so not all of it need apply to this organism.
Only part of this genome's gene assignments is listed here.
Class: Metabolism > Metabolism of terpenoids and polyketides

Reactions
  Acetoacetyl-CoA + Acetyl-CoA => (S)-3-Hydroxy-3-methylglutaryl-CoA. (S)-3-Hydroxy-3-methylglutaryl-CoA + CoA <=> Acetyl-CoA + H2O + Acetoacetyl-CoA (R01978, EC 2.3.3.10). Catalysed by hydroxymethylglutaryl-CoA synthase: PI20285_04670.
  (R)-5-Phosphomevalonate => (R)-5-Diphosphomevalonate. ATP + (R)-5-Phosphomevalonate <=> ADP + (R)-5-Diphosphomevalonate (R03245, EC 2.7.4.2). Catalysed by phosphomevalonate kinase: PI20285_03990.
  (R)-5-Diphosphomevalonate => Isopentenyl diphosphate. ATP + (R)-5-Diphosphomevalonate <=> ADP + Orthophosphate + Isopentenyl diphosphate + CO2 (R01121, EC 4.1.1.33). Catalysed by diphosphomevalonate decarboxylase: PI20285_03995.
  trans,trans-Farnesyl diphosphate => di-trans,poly-cis-Undecaprenyl diphosphate. trans,trans-Farnesyl diphosphate + 8 Isopentenyl diphosphate <=> di-trans,poly-cis-Undecaprenyl diphosphate + 8 Diphosphate (R06447, EC 2.5.1.31). Catalysed by undecaprenyl diphosphate synthase: PI20285_04585.
